# Cobalamin transport and metabolism - Streptomyces tubercidicus
KEGG pathway stud04980
Organism: Streptomyces tubercidicus (Prokaryotes > Bacteria > Actinomycetota > Streptomyces)
Projected from a reference pathway through KEGG orthologs, so not all of it need apply to this organism.
Class: Organismal Systems > Digestive system

## Interactions and regulation (reference wiring, genes placed by orthology)
Key: -> activation, -| inhibition, => induced expression, =| repressed expression, --- binding, -+- dissociation, ..> indirect effect, -/- lost interaction, ... state change.
STRTU_002169 [MMAB] -> Cob(II)alamin (binding/association)
Cobamide coenzyme -> scpA/STRTU_001090 [MUT]
Cobamide coenzyme --- meaB
meaB --- scpA/STRTU_001090 [MUT]

## Genes
STRTU_002169: cob(I)yrinic acid a,c-diamide adenosyltransferase [K00798; EC 2.5.1.17]
meaB (STRTU_001092): methylmalonyl Co-A mutase-associated GTPase MeaB [K07588; EC 3.6.5.-]
meaB (STRTU_002150): methylmalonyl Co-A mutase-associated GTPase MeaB [K07588; EC 3.6.5.-]
STRTU_001090: methylmalonyl-CoA mutase subunit beta [K01847; EC 5.4.99.2]
scpA (STRTU_001091): methylmalonyl-CoA mutase [K01847; EC 5.4.99.2]
metH (STRTU_005772): methionine synthase [K00548; EC 2.1.1.13]
